MapMan bin: Phytohormone action > signalling peptides > CRP (cysteine-rich-peptide) category > GASA/GAST-peptide activity > GASA-precursor polypeptide
Species: Malus domestica
Database: MapMan bin assignment (PLAZA 5.0)
Identifier: 11.10.2.1.1
Parent bin: Phytohormone action > signalling peptides > CRP (cysteine-rich-peptide) category > GASA/GAST-peptide activity

Genes assigned to this bin (29):
MD15G1073900, MD08G1089300, MD09G1038100, MD00G1092500, MD17G1259200, MD13G1086500, MD15G1012600, MD09G1038300, MD15G1012400, MD15G1246100, MD04G1009300, MD15G1012500, MD13G1285300, MD16G1086000, MD00G1092400, MD02G1132300, MD02G1132400, MD04G1009200, MD08G1089100, MD09G1263900, MD14G1081900, MD14G1200300, MD17G1039400, MD09G1051300, MD08G1088900,
MD05G1093700, MD15G1012300, MD17G1039200, MD17G1041500
